# F775_29292 targets

Organism: Aegilops tauschii
Source: PlantRegMap
Method: promoter scan with the factor's binding motif, no further support

Genes with the motif in their promoter (37):
EPlATAG00000000758, EPlATAG00000000814, F775_00475, F775_00891, F775_01865, F775_03104, F775_05500, F775_05628, F775_06041, F775_06385, F775_06690, F775_08290, F775_11604, F775_12135, F775_13267, F775_14561, F775_16110, F775_16777, F775_19155, F775_19636, F775_20575, F775_21012, F775_21683, F775_22239, F775_22274,
F775_23284, F775_25213, F775_25233, F775_26555, F775_27711, F775_27923, F775_29011, F775_29295, F775_43785, F775_43790, F775_44025, F775_52535
